Sphingolipid metabolism in Sparassis crispa

Class: Lipid metabolism. Proteins placed by automatic annotation (unreviewed entries).

Member: sphingolipid 4-desaturase (EC 1.14.19.17). Genes: SCP_1500900 (A0A401H3S6)
  an N-acylsphinganine + 2 Fe(II)-[cytochrome b5] + O2 + 2 H(+) = an N-acylsphing-4-enine + 2 Fe(III)-[cytochrome b5] + 2 H2O [RHEA:46544]
Other members. Genes: SCP_0106400 (A0A401G6G9), SCP_0109040 (A0A401G778)
